Polypeptide chain elongation in Devosia ginsengisoli

Class: Protein biosynthesis. Proteins placed by automatic annotation (unreviewed entries).

Other members. Genes: efp (FPZ08_11085, A0A5B8LSL4), efp (FPZ08_11975, A0A5B8LT03)
